MapMan bin: Protein biosynthesis > organelle machinery > peptide deformylation
Species: Elaeis guineensis
Database: MapMan bin assignment (PLAZA 5.0)
Identifier: 17.7.6
Parent bin: Protein biosynthesis > organelle machinery
Child terms with annotated genes: Protein biosynthesis > organelle machinery > peptide deformylation > formylmethionine deformylase (PDF) (3)

Protein biosynthesis > organelle machinery > peptide deformylation > formylmethionine deformylase (PDF) (3):
- p5.00_sc00008_p0267
- p5.00_sc00105_p0080
- p5.00_sc00167_p0022
